# Protein translocation > chloroplast > inner envelope Sec2 post-import insertion system > component SecA2

Organism: Fragaria vesca
Source: MapMan bin assignment (PLAZA 5.0)

Genes assigned to this bin (1):
- FvH4_2g27750

Identifier: 23.1.4.1
Parent bin: Protein translocation > chloroplast > inner envelope Sec2 post-import insertion system
